A KEGG organism pathway
Organism: Ruminococcus bicirculans (ex Wegman et al. 2014) (Prokaryotes > Bacteria > Clostridia > Ruminococcus)
Derived from the reference map by orthology, which does not show that the pathway is active here.
Only part of this genome's gene assignments is listed here.

Reactions
CDP-choline + (FucNAc4N)1 (GalNAc)2 (Glc)1 (Rib-ol)1 (P)1 (PP-Und)1 => (Cho)1 (FucNAc4N)1 (GalNAc)2 (Glc)1 (Rib-ol)1 (P)2 (PP-Und)1. CDP-choline + G13199 <=> CMP + G13200 (R12821, EC 2.7.8.-). Catalysed by lipopolysaccharide cholinephosphotransferase: licD (RBI_I00607).
di-trans,poly-cis-Undecaprenyl diphosphate => di-trans,poly-cis-Undecaprenyl phosphate. di-trans,poly-cis-Undecaprenyl diphosphate + H2O <=> di-trans,poly-cis-Undecaprenyl phosphate + Orthophosphate (R05627, EC 3.6.1.27). Catalysed by undecaprenyl-diphosphatase: uppP (RBI_I01035).
CDP-ribitol + Und-PP-GlcNAc-ManNAc-GroP-RboP => PolyRboP-WTA. n CDP-ribitol + Und-PP-GlcNAc-ManNAc-GroP-RboP <=> n CMP + PolyRboP-WTA (R12865, EC 2.7.8.47). Catalysed by CDP-ribitol ribitolphosphotransferase / teichoic acid ribitol-phosphate polymerase: RBI_I00537, RBI_I01994.
(GlcNAc)1 (Gro)2 (ManNAc)1 (P)2 (PP-Und)1 + CDP-ribitol => (GlcNAc)1 (Gro)2 (ManNAc)1 (Rib-ol)1 (*)1 (P)3 (PP-Und)1. n CDP-ribitol + G13172 <=> n CMP + G13173 (R12869, EC 2.7.8.14). Catalysed by CDP-ribitol ribitolphosphotransferase / teichoic acid ribitol-phosphate polymerase: RBI_I00537, RBI_I01994.
Phosphatidylglycerol + Glc2-DAG => GroP-Glc2DAG. Phosphatidylglycerol + Glc2-DAG <=> 1,2-Diacyl-sn-glycerol + GroP-Glc2DAG (R12900, EC 2.7.8.20). Catalysed by lipoteichoic acid synthase: RBI_I01182.
Phosphatidylglycerol + GroP-Glc2DAG => Polyglycerolphosphate lipoteichoic acid. n Phosphatidylglycerol + GroP-Glc2DAG <=> n 1,2-Diacyl-sn-glycerol + Polyglycerolphosphate lipoteichoic acid (R12901). Catalysed by lipoteichoic acid synthase: RBI_I01182.
Phosphatidylglycerol + GroP-Gal-Glc-DAG => Polyglycerolphosphate lipoteichoic acid. n Phosphatidylglycerol + GroP-Gal-Glc-DAG <=> n 1,2-Diacyl-sn-glycerol + Polyglycerolphosphate lipoteichoic acid (R12813). Catalysed by lipoteichoic acid synthase: RBI_I01182.

Other genes on the map
RBI_II00198: cell envelope-related transcriptional regulator [K01005; EC 2.7.8.-]

The pathway described above: Teichoic acid biosynthesis - Ruminococcus bicirculans (ex Wegman et al. 2014)
KEGG pathway rus00552
Class: Metabolism > Glycan biosynthesis and metabolism

Teichoic acids (TAs) are a class of cell surface glycopolymers found in the cell wall of Gram-positive bacteria. They are anionic polymers consisting of glycerol phosphate (GroP) or ribitol phosphate (RboP) repeat units linked by phosphodiester bonds. There are two types of teichoic acids: wall teichoic acid (WTA), which is attached to peptidoglycan by a disaccharide linkage unit, and lipoteichoic acid (LTA), which is attached to the plasma membrane by the Glc-DAG anchor. The repat units of both WTA and LTA may further be modified by glycosyl residues and/or D-alanine esters, generating structural variations.
